Organism: Davidia involucrata
Source: MapMan bin assignment (PLAZA 5.0)

Recombinase (1):
Dinv44580

DMC1-recruitment protein (1):
Dinv35394

RAD51c-XRCC3 accessory DSB repair heterodimer (2):
Dinv41718, Dinv43692

RPA presynaptic filament assembly factor complex (10):
Dinv10926, Dinv21197, Dinv28015, Dinv17419, Dinv42372, Dinv43383, Dinv41242, Dinv09620, Dinv42718, Dinv22867

HOP2-MND1 presynaptic filament stabilization complex (2):
Dinv42281, Dinv21110

MapMan bin: Cell cycle organisation > mitosis and meiosis > meiotic recombination > DNA strand exchange
Identifier: 13.3.5.4
Parent bin: Cell cycle organisation > mitosis and meiosis > meiotic recombination
Child terms with annotated genes: Cell cycle organisation > mitosis and meiosis > meiotic recombination > DNA strand exchange > recombinase (DMC1) (1); Cell cycle organisation > mitosis and meiosis > meiotic recombination > DNA strand exchange > DMC1-recruitment protein (BRCA2) (1); Cell cycle organisation > mitosis and meiosis > meiotic recombination > DNA strand exchange > RAD51c-XRCC3 accessory DSB repair heterodimer (2); Cell cycle organisation > mitosis and meiosis > meiotic recombination > DNA strand exchange > RPA presynaptic filament assembly factor complex (10); Cell cycle organisation > mitosis and meiosis > meiotic recombination > DNA strand exchange > HOP2-MND1 presynaptic filament stabilization complex (2)
